Aminoacyl-tRNA biosynthesis in unclassified Muribaculaceae (metagenomic species pangenome msp_1371)
Subsystem of Gut microbiome atlas model msp_1371, a genome-scale metabolic model of unclassified Muribaculaceae (metagenomic species pangenome msp_1371). It holds 17 reactions.
The model file names no subsystems; reactions are grouped by the subsystem or pathway that their identifiers have in BiGG, VMH, KEGG or MetaCyc, so a group may be only a fragment of its pathway.

reaction | equation | compartment | EC | gene rule | PMID
L-Tyrosine:tRNA(Tyr) ligase (AMP-forming) | ATP + H+ + L-Tyrosine + tRNA(Tyr) → PPi + AMP + L-Tyrosyl-tRNA(Tyr) | cytosol | 6.1.1.1 | - | -
L-Alanine:tRNA(Ala) ligase (AMP-forming) | ATP + L-Alanine + H+ + tRNA(Ala) → PPi + AMP + L-Alanyl-tRNA | cytosol | 6.1.1.7 | - | -
L-Arginine:tRNA(Arg) ligase (AMP-forming) | ATP + L-Arginine + H+ + tRNA(Arg) → PPi + AMP + L-Arginyl-tRNA | cytosol | 6.1.1.19 | - | -
L-Asparagine:tRNA(Asn) ligase (AMP-forming) | ATP + H+ + L-Asparagine + tRNA(Asn) → PPi + AMP + Asn-tRNA(Asn) | cytosol | 6.1.1.22 | - | -
L-Cysteine:tRNA(Cys) ligase (AMP-forming) | ATP + H+ + L-Cysteine + tRNA(Cys) → PPi + AMP + L-Cysteinyl-tRNA(Cys) | cytosol | 6.1.1.16 | - | -
L-Glutamine:tRNA(Gln) ligase (AMP-forming) | ATP + L-Glutamine + H+ + tRNA(Gln) → PPi + AMP + Gln-tRNA(Gln) | cytosol | 6.1.1.18 | - | -
Glycine:tRNA(Gly) ligase (AMP-forming) | ATP + Glycine + H+ + tRNA(Gly) → PPi + AMP + Glycyl-tRNA(Gly) | cytosol | 6.1.1.14 | - | -
L-Histidine:tRNA(His) ligase (AMP-forming) | ATP + H+ + L-Histidine + tRNA(His) → PPi + AMP + L-Histidyl-tRNA(His) | cytosol | 6.1.1.21 | - | -
L-Isoleucine:tRNA(Ile) ligase (AMP-forming) | ATP + H+ + L-Isoleucine + tRNA(Ile) → PPi + AMP + L-Isoleucyl-tRNA(Ile) | cytosol | 6.1.1.5 | - | -
L-Leucine:tRNA(Leu) ligase (AMP-forming) | ATP + H+ + L-Leucine + tRNA(Leu) → PPi + AMP + L-Leucyl-tRNA | cytosol | 6.1.1.4 | - | -
L-Methionine:tRNAMet ligase (AMP-forming) | ATP + L-Methionine + H+ + tRNA(Met) → PPi + AMP + L-Methionyl-tRNA | cytosol | 6.1.1.10 | - | -
L-Phenylalanine:tRNA(Ala) ligase (AMP-forming) | ATP + L-Phenylalanine + H+ + tRNA(Phe) → PPi + AMP + L-Phenylalanyl-tRNA(Phe) | cytosol | 6.1.1.20 | - | -
L-Proline:tRNA(Pro) ligase (AMP-forming) | ATP + H+ + L-Proline + tRNA(Pro) → PPi + AMP + L-Prolyl-tRNA(Pro) | cytosol | 6.1.1.15 | - | -
L-Serine:tRNA(Ser) ligase (AMP-forming) | ATP + L-Serine + tRNA(Ser) → PPi + AMP + L-Seryl-tRNA(Ser) | cytosol | 6.1.1.11 | - | -
L-Threonine:tRNA(Thr) ligase (AMP-forming) | ATP + L-Threonine + tRNA(Thr) → PPi + AMP + L-Threonyl-tRNA(Thr) | cytosol | 6.1.1.3 | - | -
L-Valine:tRNAVal ligase (AMP-forming) | ATP + H+ + L-Valine + tRNA(Val) → PPi + AMP + L-Valyl-tRNA(Val) | cytosol | 6.1.1.9 | - | -
L-Aspartate:tRNA(Asp) ligase (AMP-forming) | ATP + L-Aspartate + H+ + tRNA(Asp) → PPi + AMP + L-Aspartyl-tRNA(Asp) | cytosol | 6.1.1.12, 6.1.1.23 | - | -